Phospholipid synthesis in Cutaneotrichosporon curvatum
Subsystem of 2019_24_04_Crypto_atp_model (nhungpham1707/Cutaneo_GEM), a genome-scale metabolic model of Cutaneotrichosporon curvatum. It holds 14 reactions and 6 genes.
The model file names no subsystems; reactions are grouped by the subsystem or pathway that their identifiers have in BiGG, VMH, KEGG or MetaCyc, so a group may be only a fragment of its pathway.

reaction | equation | compartment | EC | gene rule | PMID
r_0300: choline phosphate cytididyltransferase | choline phosphate + CTP + H+ → CDP-choline + pyrophosphate | [cytoplasm] | - | g1870.t1 | -
transport_CDP_choline_C0_ER | CDP-choline [[cytoplasm]] → CDP-choline [[endoplasmic reticulum]] | several | - | - | -
r_0303: cholinephosphotransferase | CDP-choline + diglyceride → CMP + phosphatidylcholine | [endoplasmic reticulum] | - | g7554.t1 | -
lipid_synthesis: lipid synthesis | 0.056 phosphatidylcholine [[endoplasmic reticulum]] + 0.14 phosphatidylethanolamine [[endoplasmic reticulum]] + 2.255 triglyceride [[endoplasmic reticulum]] → lipid [[cytoplasm]] | several | - | - | -
r_0850: phosphatidylserine decarboxylase | phosphatidyl-L-serine → CO2 + phosphatidylethanolamine | [mitochondrion] | - | g1564.t1 | -
transport_PE_m0_ER | phosphatidylethanolamine [[mitochondrion]] ⇌ phosphatidylethanolamine [[endoplasmic reticulum]] | several | - | - | -
r_0832: phosphatidylethanolamine methyltransferase | phosphatidylethanolamine + S-adenosyl-L-methionine → phosphatidyl-N-methylethanolamine + S-adenosyl-L-homocysteine + H+ | [endoplasmic reticulum] | - | g6080.t1 | -
R03424_er: S-adenosyl-L-methionine:phosphatidyl-N-methylethanolamine N-methyltransferase | phosphatidyl-N-methylethanolamine + S-adenosyl-L-methionine → S-adenosyl-L-homocysteine + phosphatidyl-N,N-dimethylethanolamine | [endoplasmic reticulum] | - | g3198.t1 | -
R01320_er: S-adenosyl-L-methionine:phosphatidyl-N-dimethylethanolamine N-methyltransferase | S-adenosyl-L-methionine + phosphatidyl-N,N-dimethylethanolamine → phosphatidylcholine + S-adenosyl-L-homocysteine | [endoplasmic reticulum] | - | g3198.t1 | -
r_1180: choline transport | choline [[extracellular]] + H+ [[extracellular]] → choline [[cytoplasm]] + H+ [[cytoplasm]] | several | - | g6716.t1 | -
r_1249: ethanolamine transport | ethanolamine [[extracellular]] ⇌ ethanolamine [[cytoplasm]] | several | - | - | -
transport_PS_ER_c0 | phosphatidyl-L-serine [[endoplasmic reticulum]] → phosphatidyl-L-serine [[cytoplasm]] | several | - | - | -
transport_CDP_ethanolamine_C0_ER | CDP-ethanolamine [[cytoplasm]] → CDP-ethanolamine [[endoplasmic reticulum]] | several | - | - | -
R02057_er: CDPethanolamine:1,2-diacylglycerol ethanolaminephosphotransferase | diglyceride + CDP-ethanolamine → CMP + phosphatidylethanolamine + H+ | [endoplasmic reticulum] | - | - | -